L-glutamate biosynthesis IV

Organism: Oryza glaberrima
Source: OglaberrimaCyc enzyme list, placed on PMN pathways by enzyme name (computationally predicted pathway/genome database)

Identifier: GLUGLNSYN-PWY
Synonyms: L-glutamate biosynthesis from L-glutamine
Pathway class: L-glutamate Biosynthesis
Part of: ammonia assimilation cycle I
Linked pathways: L-glutamine -> L-glutamine biosynthesis I
Evidence in the reference record: author statement, computational

Summary (from the reference record of this pathway):
Glutamate synthase (glutamine-oxoglutarate aminotransferase, GOGAT) is an important enzyme involved in ammonia (nitrogen) assimilation. Arabidopsis, like many other plants, has both NADH-dependent and Ferredoxin-dependent GOGAT (Fd-GOGAT). The ferredoxin-dependent GOGAT is the predominant form found in Arabidopsis (glutamate biosynthesis V).

Reaction steps:
1. L-glutamine + 2-oxoglutarate + NADH + H+ => 2 L-glutamate + NAD+ (EC 1.4.1.14; GLUTAMATE-SYNTHASE-NADH-RXN)
   enzyme: glutamate synthase, encoded by ORGLA05G0217700, ORGLA01G0218600

Genes (2): ORGLA05G0217700, ORGLA01G0218600
